Organism: Amygdalobacter indicium CHIC02 1186E3-8, genome GCF_029101565.1 (Clostridia); 1 of 33 orthologous groups of one pathway present.

- Rpl7Ae, Ribosomal protein L7Ae (RNA K-turn-binding protein) (COG1358): PYS61_RS01735 (WP_315571970.1, 284 aa)
Not found in this genome: RPP1A (COG2058), RPL13 (COG4352), RPL14A (COG2163), RPL15A (COG1632), RPL18A (COG1727), RPL19A (COG2147), RPL20A (COG2157), RPL21A (COG2139), RPL24A (COG2075), RPL30E (COG1911), RPL31A (COG2097), Rpl32e (COG1717), RPL34A (COG2174), Rpl35A (COG2451), RPL43A (COG1997), RPL37A (COG2126), RPL39 (COG2167), RPL40A (COG1552), RPL42A (COG1631), RPS3A (COG1890), RPS4A (COG1471), RPS6A (COG2125), RPS8A (COG2007), RPS17A (COG1383), RPS19A (COG2238), RPS24A (COG2004), RPS25 (COG4901), RPS26B (COG4830), RPS27ae (COG1998), RPS27A (COG2051), RPS28A (COG2053), RPS30 (COG4919)

Pathway or system: Archaeal ribosomal proteins.
